Archaella in Pyrococcus abyssi GE5 Orsay

Genome GCF_000195935.2 (Euryarchaeota); 9 of 14 orthologous groups present.

- ArlA, Archaellin (archaeal flagellin) ArlA/FlaB (COG1681): PAB_RS08055 (WP_010868611.1, 222 aa), PAB_RS08060 (WP_010868612.1, 219 aa), PAB_RS09705 (WP_052320087.1, 165 aa)
- ArlJ, Archaellum membrane component ArlJ/FlaJ (COG1955): PAB_RS08020 (WP_048147051.1, 569 aa)
- ArlH, Archaellum ATP-binding component ArlH/FlaH (COG2874): PAB_RS00475 (WP_010867208.1, 280 aa), PAB_RS08030 (WP_010868606.1, 232 aa)
- ArlD, Archaellum component ArlD/ArlE/FlaD/FlaE (COG3351): PAB_RS08045 (WP_010868609.1, 419 aa)
- ArlC, Archaellum component ArlC/FlaC (COG3352): PAB_RS08050 (WP_010868610.1, 160 aa)
- ArlF, Archaellum component ArlF, ArlF/FlaF/FlaG flagellin family (COG3353): PAB_RS08040 (WP_010868608.1, 155 aa)
- ArlG, Archaellum component ArlG, ArlG/FlaF/FlaG flagellin family (COG3354): PAB_RS08035 (WP_048147053.1, 157 aa)
- CheF, Archaeal chemotaxis protein CheF (COG2469): PAB_RS08345 (WP_010868665.1, 340 aa)
- EarA, Transcriptional regulator of archaellar operon (COG3373): PAB_RS08075 (WP_010868615.1, 108 aa)
Not found in this genome: AbfR1 (COG3355), ArnR (COG4742), ArlK (COG6082), ArlX (COG6090), TbsP (COG6084)
